IMP biosynthesis via salvage pathway in Actinomadura decatromicini

Class: Purine metabolism. Proteins placed by automatic annotation (unreviewed entries).

Sub-pathway: IMP from hypoxanthine
Step 1 of 1: hypoxanthine phosphoribosyltransferase (EC 2.4.2.8). Genes: hpt (FXF68_11910, A0A5D3FSH1)
  GMP + diphosphate = guanine + 5-phospho-alpha-D-ribose 1-diphosphate [RHEA:25424]
  IMP + diphosphate = hypoxanthine + 5-phospho-alpha-D-ribose 1-diphosphate [RHEA:17973]
